Organism: Avicennia marina
Source: MapMan bin assignment (PLAZA 5.0)

Genes assigned to this bin (5):
MSTRG.18841, MSTRG.20964, MSTRG.23982, MSTRG.630, MSTRG.7864

MapMan bin: Protein biosynthesis > ribosome biogenesis > rRNA biosynthesis > rRNA processing factor (IRP1)
Identifier: 17.1.1.4
Parent bin: Protein biosynthesis > ribosome biogenesis > rRNA biosynthesis
